Organism: Galbitalea soli. Proteins placed by automatic annotation (unreviewed entries).

Sub-pathway: 1-deoxy-D-xylulose 5-phosphate from D-glyceraldehyde 3-phosphate and pyruvate
Step 1 of 1: 1-deoxy-D-xylulose-5-phosphate synthase (EC 2.2.1.7). Genes: dxs (G3T37_02700, A0A7C9TPI8)
  D-glyceraldehyde 3-phosphate + pyruvate + H(+) = 1-deoxy-D-xylulose 5-phosphate + CO2 [RHEA:12605]

Pathway: 1-deoxy-D-xylulose 5-phosphate biosynthesis (metabolic intermediate biosynthesis) in Galbitalea soli.
